L-homocysteine biosynthesis in Roseivivax sediminis

Class: Amino-acid biosynthesis. Proteins placed by automatic annotation (unreviewed entries).

Sub-pathway: L-homocysteine from S-adenosyl-L-homocysteine
Step 1 of 1: adenosylhomocysteinase (EC 3.13.2.1). Genes: ahcY (SAMN04515678_102253, A0A1I1UAT9)
  S-adenosyl-L-homocysteine + H2O = L-homocysteine + adenosine [RHEA:21708]
